Transport, Inner Membrane in Sinomonas atrocyanea KCTC 3377
Subsystem of EMBL GEMs Sinomonas atrocyanea KCTC 3377, a genome-scale metabolic model of Sinomonas atrocyanea KCTC 3377. It holds 138 reactions and 75 genes.
The model file names no subsystems; reactions are grouped by the subsystem or pathway that their identifiers have in BiGG, VMH, KEGG or MetaCyc, so a group may be only a fragment of its pathway.

reaction | equation | compartment | EC | gene rule | PMID
12DGR120tipp: 1,2 diacylglycerol transport via flipping (periplasm to cytoplasm, n-C12:0) | 1,2-Diacyl-sn-glycerol (didodecanoyl, n-C12:0) [periplasm] → 1,2-Diacyl-sn-glycerol (didodecanoyl, n-C12:0) [cytosol] | several | - | - | -
12DGR140tipp: 1,2 diacylglycerol transport via flipping (periplasm to cytoplasm, n-C14:0) | 1,2-Diacyl-sn-glycerol (ditetradecanoyl, n-C14:0) [periplasm] → 1,2-Diacyl-sn-glycerol (ditetradecanoyl, n-C14:0) [cytosol] | several | - | - | -
12DGR141tipp: 1,2 diacylglycerol transport via flipping (periplasm to cytoplasm, n-C14:1) | 1,2-Diacyl-sn-glycerol (ditetradec-7-enoyl, n-C14:1) [periplasm] → 1,2-Diacyl-sn-glycerol (ditetradec-7-enoyl, n-C14:1) [cytosol] | several | - | - | -
12DGR160tipp: 1,2 diacylglycerol transport via flipping (periplasm to cytoplasm, n-C16:0) | 1,2-Diacyl-sn-glycerol (dihexadecanoyl, n-C16:0) [periplasm] → 1,2-Diacyl-sn-glycerol (dihexadecanoyl, n-C16:0) [cytosol] | several | - | - | -
12DGR161tipp: 1,2 diacylglycerol transport via flipping (periplasm to cytoplasm, n-C16:1) | 1,2-Diacyl-sn-glycerol (dihexadec-9-enoyl, n-C16:1) [periplasm] → 1,2-Diacyl-sn-glycerol (dihexadec-9-enoyl, n-C16:1) [cytosol] | several | - | - | -
12DGR180tipp: 1,2 diacylglycerol transport via flipping (periplasm to cytoplasm, n-C18:0) | 1,2-Diacyl-sn-glycerol (dioctadecanoyl, n-C18:0) [periplasm] → 1,2-Diacyl-sn-glycerol (dioctadecanoyl, n-C18:0) [cytosol] | several | - | - | -
12DGR181tipp: 1,2 diacylglycerol transport via flipping (periplasm to cytoplasm, n-C18:1) | 1,2-Diacyl-sn-glycerol (dioctadec-11-enoyl, n-C18:1) [periplasm] → 1,2-Diacyl-sn-glycerol (dioctadec-11-enoyl, n-C18:1) [cytosol] | several | - | - | -
2AGPE120tipp: 2-Acyl-sn-glycero-3-phosphoethanolamine (n-C12:0) transporter via facilitated diffusion (periplasm) | 2-Acyl-sn-glycero-3-phosphoethanolamine (n-C12:0) [periplasm] → 2-Acyl-sn-glycero-3-phosphoethanolamine (n-C12:0) [cytosol] | several | - | - | -
2AGPE140tipp: 2-Acyl-sn-glycero-3-phosphoethanolamine (n-C14:0) transporter via facilitated diffusion (periplasm) | 2-Acyl-sn-glycero-3-phosphoethanolamine (n-C14:0) [periplasm] → 2-Acyl-sn-glycero-3-phosphoethanolamine (n-C14:0) [cytosol] | several | - | - | -
2AGPE141tipp: 2-Acyl-sn-glycero-3-phosphoethanolamine (n-C14:1) transporter via facilitated diffusion (periplasm) | 2-Acyl-sn-glycero-3-phosphoethanolamine (n-C14:1) [periplasm] → 2-Acyl-sn-glycero-3-phosphoethanolamine (n-C14:1) [cytosol] | several | - | - | -
2AGPE160tipp: 2-Acyl-sn-glycero-3-phosphoethanolamine (n-C16:0) transporter via facilitated diffusion (periplasm) | 2-Acyl-sn-glycero-3-phosphoethanolamine (n-C16:0) [periplasm] → 2-Acyl-sn-glycero-3-phosphoethanolamine (n-C16:0) [cytosol] | several | - | - | -
2AGPE161tipp: 2-Acyl-sn-glycero-3-phosphoethanolamine (n-C16:1) transporter via facilitated diffusion (periplasm) | 2-Acyl-sn-glycero-3-phosphoethanolamine (n-C16:1) [periplasm] → 2-Acyl-sn-glycero-3-phosphoethanolamine (n-C16:1) [cytosol] | several | - | - | -
2AGPE180tipp: 2-Acyl-sn-glycero-3-phosphoethanolamine (n-C18:0) transporter via facilitated diffusion (periplasm) | 2-Acyl-sn-glycero-3-phosphoethanolamine (n-C18:0) [periplasm] → 2-Acyl-sn-glycero-3-phosphoethanolamine (n-C18:0) [cytosol] | several | - | - | -
2AGPE181tipp: 2-Acyl-sn-glycero-3-phosphoethanolamine (n-C18:1) transporter via facilitated diffusion (periplasm) | 2-Acyl-sn-glycero-3-phosphoethanolamine (n-C18:1) [periplasm] → 2-Acyl-sn-glycero-3-phosphoethanolamine (n-C18:1) [cytosol] | several | - | - | -
2AGPG141tipp: 2-Acyl-sn-glycero-3-phosphoglycerol (n-C14:1) transporter via facilitated diffusion (periplasm) | 2-Acyl-sn-glycero-3-phosphoglycerol (n-C14:1) [periplasm] → 2-Acyl-sn-glycero-3-phosphoglycerol (n-C14:1) [cytosol] | several | - | - | -
2AGPG180tipp: 2-Acyl-sn-glycero-3-phosphoglycerol (n-C18:0) transporter via facilitated diffusion (periplasm) | 2-Acyl-sn-glycero-3-phosphoglycerol (n-C18:0) [periplasm] → 2-Acyl-sn-glycero-3-phosphoglycerol (n-C18:0) [cytosol] | several | - | - | -
2DHGLCNkt_tpp: 2DHGLCNkt tpp | H+ [periplasm] + 2-Dehydro-D-gluconate [periplasm] → H+ [cytosol] + 2-Dehydro-D-gluconate [cytosol] | several | - | WP_066496771.1 | -
3OXOADPt_pp: 3OXOADPt LPAREN pp RPAREN | H+ [periplasm] + 3-Oxoadipate [periplasm] ⇌ H+ [cytosol] + 3-Oxoadipate [cytosol] | several | - | WP_066495034.1 | -
4HOXPACt2pp: 4 hydroxyphenylacetate transport in via proton symport periplasm | H+ [periplasm] + 4-Hydroxyphenylacetate [periplasm] → H+ [cytosol] + 4-Hydroxyphenylacetate [cytosol] | several | - | WP_066494200.1 or WP_066496399.1 or WP_066497475.1 or WP_084249803.1 | -
ABUTt2pp: 4-aminobutyrate transport in via proton symport (periplasm) | 4-Aminobutanoate [periplasm] + H+ [periplasm] → 4-Aminobutanoate [cytosol] + H+ [cytosol] | several | - | WP_066498413.1 or WP_084249829.1 | -
ACACt2pp: Acetoacetate transport via proton symport  (periplasm) | Acetoacetate [periplasm] + H+ [periplasm] ⇌ Acetoacetate [cytosol] + H+ [cytosol] | several | - | WP_066494144.1 | -
ACt2rpp: Acetate reversible transport via proton symport (periplasm) | Acetate [periplasm] + H+ [periplasm] ⇌ Acetate [cytosol] + H+ [cytosol] | several | - | WP_066497168.1 or WP_066500887.1 | -
ACt4pp: Na+/Acetate symport (periplasm) | Acetate [periplasm] + Sodium [periplasm] ⇌ Acetate [cytosol] + Sodium [cytosol] | several | - | WP_066497168.1 | -
AKGt2rpp: 2-oxoglutarate reversible transport via symport (periplasm) | 2-Oxoglutarate [periplasm] + H+ [periplasm] ⇌ 2-Oxoglutarate [cytosol] + H+ [cytosol] | several | - | WP_066495034.1 | -
ALAabcpp: L-alanine transport via ABC system (periplasm) | ATP [cytosol] + H2O [cytosol] + L-Alanine [periplasm] → ADP [cytosol] + L-Alanine [cytosol] + H+ [cytosol] + Phosphate [cytosol] | several | - | WP_066496881.1 and WP_066496883.1 and WP_066496885.1 and WP_066496887.1 and WP_066496889.1 | -
ALAALAabcpp: D-alanyl-D-alanine (DalaDala) transport via ABC system (periplasm) | ATP [cytosol] + H2O [cytosol] + D-Alanyl-D-alanine [periplasm] → ADP [cytosol] + D-Alanyl-D-alanine [cytosol] + H+ [cytosol] + Phosphate [cytosol] | several | - | WP_066498806.1 and WP_066501222.1 and WP_066502445.1 and WP_084249651.1 and WP_084249652.1 | -
ALAt2pp: L-alanine transport in via proton symport (periplasm) | L-Alanine [periplasm] + H+ [periplasm] → L-Alanine [cytosol] + H+ [cytosol] | several | - | WP_066500834.1 | -
ALLTNt2rpp: Allantoin transport in via proton symport (periplasm) | Allantoin [periplasm] + H+ [periplasm] ⇌ Allantoin [cytosol] + H+ [cytosol] | several | - | WP_084249375.1 | -
ARBt3ipp: L-arabinose transport via proton antiport (periplasm) | L-Arabinose [cytosol] + H+ [periplasm] → H+ [cytosol] + L-Arabinose [periplasm] | several | - | WP_066501455.1 | -
ASNt2rpp: L-asparagine reversible transport via proton symport (periplasm) | L-Asparagine [periplasm] + H+ [periplasm] ⇌ L-Asparagine [cytosol] + H+ [cytosol] | several | - | WP_066500325.1 or WP_084249485.1 | -
ASPt2_2pp: Aspartate transport via proton symport (2 H) (periplasm) | L-Aspartate [periplasm] + 2 H+ [periplasm] → L-Aspartate [cytosol] + 2 H+ [cytosol] | several | - | WP_066500887.1 | -
ASPt2pp: L-aspartate transport in via proton symport (periplasm) | L-Aspartate [periplasm] + H+ [periplasm] → L-Aspartate [cytosol] + H+ [cytosol] | several | - | WP_066497062.1 | -
BALAt2pp: Beta-alanine transport in via proton symport (periplasm) | Beta-Alanine [periplasm] + H+ [periplasm] → Beta-Alanine [cytosol] + H+ [cytosol] | several | - | WP_066500834.1 | -
BUTt2rpp: Butyrate transport via proton symport, reversible (periplasm) | Butyrate (n-C4:0) [periplasm] + H+ [periplasm] ⇌ Butyrate (n-C4:0) [cytosol] + H+ [cytosol] | several | - | WP_066494144.1 or WP_066497168.1 | -
BUTt4pp: Butyrate transport via sodium symport (periplasm) | Butyrate (n-C4:0) [periplasm] + Sodium [periplasm] → Butyrate (n-C4:0) [cytosol] + Sodium [cytosol] | several | - | WP_066497168.1 | -
BZALCt2pp: Benzyl alcohol transport in via proton symport (periplasm) | H+ [periplasm] + Benzyl alcohol [periplasm] → H+ [cytosol] + Benzyl alcohol [cytosol] | several | - | - | -
BZt1pp: Benzoate transport in via proton symport (periplasm) | H+ [periplasm] + Benzoate [periplasm] → H+ [cytosol] + Benzoate [cytosol] | several | - | WP_066500887.1 or WP_066500892.1 | -
CA2abcpp: Calcium transport via ABC system (periplasm) | ATP [cytosol] + H2O [cytosol] + Calcium [periplasm] → ADP [cytosol] + Calcium [cytosol] + H+ [cytosol] + Phosphate [cytosol] | several | 3.6.3.8 | WP_066499328.1 | -
CELBpts: Cellobiose transport via PEPPyr PTS | Phosphoenolpyruvate [cytosol] + Cellobiose [extracellular space] → Pyruvate [cytosol] + 6pgg c [cytosol] | several | - | - | -
PYRt2rpp: Pyruvate reversible transport via proton symport (periplasm) | H+ [periplasm] + Pyruvate [periplasm] ⇌ H+ [cytosol] + Pyruvate [cytosol] | several | - | WP_066497168.1 | -
CGLYabcpp: L-Cysteinylglycine (Cys-Gly) transport via ABC system (periplasm) | ATP [cytosol] + H2O [cytosol] + Cys-Gly [periplasm] → ADP [cytosol] + Cys-Gly [cytosol] + H+ [cytosol] + Phosphate [cytosol] | several | - | WP_066498806.1 and WP_066501222.1 and WP_066502445.1 and WP_084249651.1 and WP_084249652.1 | -
CRNDabcpp: D-carnitine transport via ABC system (periplasm) | ATP [cytosol] + H2O [cytosol] + D-Carnitine [periplasm] → ADP [cytosol] + D-Carnitine [cytosol] + H+ [cytosol] + Phosphate [cytosol] | several | - | - | -
CRNDt2rpp: D-carnitine outward transport (H+ antiport) | D-Carnitine [periplasm] + H+ [periplasm] ⇌ D-Carnitine [cytosol] + H+ [cytosol] | several | - | WP_084249231.1 | -
CRNt2rpp: L-carnitine outward transport (H+ antiport) | L-Carnitine [periplasm] + H+ [periplasm] ⇌ L-Carnitine [cytosol] + H+ [cytosol] | several | - | WP_084249231.1 | -
CTBTabcpp: Crotonobetaine transport via ABC system (periplasm) | ATP [cytosol] + H2O [cytosol] + Crotonobetaine [periplasm] → ADP [cytosol] + Crotonobetaine [cytosol] + H+ [cytosol] + Phosphate [cytosol] | several | - | - | -
CTBTt2rpp: Cronobetaine outward transport (H+ antiport) | Crotonobetaine [periplasm] + H+ [periplasm] ⇌ Crotonobetaine [cytosol] + H+ [cytosol] | several | - | WP_084249231.1 | -
CYStpp: L-cysteine export via facilitated transport | L-Cysteine [cytosol] → L-Cysteine [periplasm] | several | - | WP_084249708.1 | -
DALAt2pp: D-alanine transport in via proton symport (periplasm) | D-Alanine [periplasm] + H+ [periplasm] → D-Alanine [cytosol] + H+ [cytosol] | several | - | WP_066500834.1 | -
DARBt3ipp: D-arabinose transport via proton antiport (periplasm) | H+ [periplasm] + D Arabinose [cytosol] → H+ [cytosol] + D Arabinose [periplasm] | several | - | WP_066502724.1 | -
DDGLCNt2rpp: 2-dehydro-3-deoxy-D-gluconate transport via proton symport, reversible (periplasm) | 2-Dehydro-3-deoxy-D-gluconate [periplasm] + H+ [periplasm] ⇌ 2-Dehydro-3-deoxy-D-gluconate [cytosol] + H+ [cytosol] | several | - | WP_066498098.1 | -
D_LACt2pp: D-lactate transport via proton symport (periplasm) | H+ [periplasm] + D-Lactate [periplasm] ⇌ H+ [cytosol] + D-Lactate [cytosol] | several | - | WP_066500577.1 or WP_066501593.1 | -
DSERt2pp: D-serine transport in via proton symport (periplasm) | H+ [periplasm] + D-Serine [periplasm] → H+ [cytosol] + D-Serine [cytosol] | several | - | WP_066500834.1 | -
FE2Gabcpp: Iron (II) transport via ABC system (GTP) (periplasm) | GTP [cytosol] + H2O [cytosol] + Fe2+ [periplasm] → Fe2+ [cytosol] + GDP [cytosol] + H+ [cytosol] + Phosphate [cytosol] | several | - | WP_066502566.1 | -
FE3Gabcpp: Iron (III) transport via ABC system (GTP) (periplasm) | GTP [cytosol] + H2O [cytosol] + Fe3+ [periplasm] → Fe3+ [cytosol] + GDP [cytosol] + H+ [cytosol] + Phosphate [cytosol] | several | - | WP_066502566.1 | -
FEENTER2tpp: Enterochelin transport2 via ABC system periplasm | ATP [cytosol] + Enterochelin [cytosol] + H2O [cytosol] → ADP [cytosol] + H+ [cytosol] + Phosphate [cytosol] + Enterochelin [periplasm] | several | - | WP_066500157.1 | -
FEENTERtpp: Enterochelin transport (secretion) | Enterochelin [cytosol] + H+ [periplasm] → H+ [cytosol] + Enterochelin [periplasm] | several | - | WP_066499764.1 | -
FUMt2_2pp: Fumarate transport via proton symport (2 H) (periplasm) | Fumarate [periplasm] + 2 H+ [periplasm] → Fumarate [cytosol] + 2 H+ [cytosol] | several | - | WP_066500887.1 | -
GALCTNLt2pp: L-galactonate transport via proton symport (periplasm) | L-Galactonate [periplasm] + H+ [periplasm] → L-Galactonate [cytosol] + H+ [cytosol] | several | - | WP_066497475.1 or WP_066500385.1 | -
GALCTNt2pp: D-galactonate transport via proton symport (periplasm) | D-Galactonate [periplasm] + H+ [periplasm] → D-Galactonate [cytosol] + H+ [cytosol] | several | - | WP_066495950.1 | -
GALCTt2rpp: D-galactarte transport via proton symport, reversible (periplasm) | D-Galactarate [periplasm] + H+ [periplasm] ⇌ D-Galactarate [cytosol] + H+ [cytosol] | several | - | WP_066495950.1 | -
GALt2pp: D-galactose transport in via proton symport (periplasm) | D-Galactose [periplasm] + H+ [periplasm] → D-Galactose [cytosol] + H+ [cytosol] | several | - | WP_066496906.1 | -
GLCRt2rpp: D-glucarate transport via proton symport, reversible (periplasm) | D-Glucarate [periplasm] + H+ [periplasm] ⇌ D-Glucarate [cytosol] + H+ [cytosol] | several | - | WP_066495950.1 | -
GLCt2pp: D-glucose transport in via proton symport (periplasm) | D-Glucose [periplasm] + H+ [periplasm] → D-Glucose [cytosol] + H+ [cytosol] | several | - | WP_066496906.1 or WP_084249627.1 | -
GLCURt2rpp: D-glucuronate transport via proton symport, reversible (periplasm) | D-Glucuronate [periplasm] + H+ [periplasm] ⇌ D-Glucuronate [cytosol] + H+ [cytosol] | several | - | WP_066498098.1 | -
GLUt2rpp: L-glutamate transport via proton symport, reversible (periplasm) | L-Glutamate [periplasm] + H+ [periplasm] ⇌ L-Glutamate [cytosol] + H+ [cytosol] | several | - | WP_066497062.1 | -
GLYBt2pp: Glycine betaine transport via proton symport (periplasm) | Glycine betaine [periplasm] + H+ [periplasm] → Glycine betaine [cytosol] + H+ [cytosol] | several | - | WP_084249231.1 | -
GLYC3Pt6pp: Glycerol-3-phosphate : phosphate antiporter (periplasm) | Phosphate [cytosol] + Glycerol 3-phosphate [periplasm] → Glycerol 3-phosphate [cytosol] + Phosphate [periplasm] | several | - | - | -
GLYCAt2rpp: D-glycerate transport via proton symport, reversible (periplasm) | (R)-Glycerate [periplasm] + H+ [periplasm] ⇌ (R)-Glycerate [cytosol] + H+ [cytosol] | several | - | WP_066495950.1 | -
GLYCLTt2rpp: Glycolate transport via proton symport, reversible (periplasm) | Glycolate [periplasm] + H+ [periplasm] ⇌ Glycolate [cytosol] + H+ [cytosol] | several | - | WP_066500577.1 or WP_066501593.1 | -
GLYCLTt4pp: Glycolate transport via sodium symport (periplasm) | Glycolate [periplasm] + Sodium [periplasm] → Glycolate [cytosol] + Sodium [cytosol] | several | - | WP_066497168.1 | -
GLYCtpp: Glycerol transport via channel (periplasm) | Glycerol [cytosol] ⇌ Glycerol [periplasm] | several | - | WP_066497106.1 (can also be spontaneous) | -
GLYt2pp: Glycine transport in via proton symport (periplasm) | Glycine [periplasm] + H+ [periplasm] → Glycine [cytosol] + H+ [cytosol] | several | - | WP_066500834.1 | -
GUAt2pp: Guanine transport in via proton symport (periplasm) | Guanine [periplasm] + H+ [periplasm] → Guanine [cytosol] + H+ [cytosol] | several | - | WP_066494694.1 | -
H2Otpp: H2O transport via diffusion (periplasm) | H2O [periplasm] ⇌ H2O [cytosol] | several | - | WP_084249495.1 (can also be spontaneous) | -
HEXt2rpp: Hexanoate transport via proton symport, reversible (periplasm) | H+ [periplasm] + Hexanoate (n-C6:0) [periplasm] ⇌ H+ [cytosol] + Hexanoate (n-C6:0) [cytosol] | several | - | WP_066494144.1 | -
HISabcpp: L-histidine transport via ABC system (periplasm) | ATP [cytosol] + H2O [cytosol] + L-Histidine [periplasm] → ADP [cytosol] + H+ [cytosol] + L-Histidine [cytosol] + Phosphate [cytosol] | several | 3.6.3.21 | (WP_066495549.1 and WP_066495989.1) or (WP_066496881.1 and WP_066496883.1 and WP_066496885.1 and WP_066496887.1 and WP_066496889.1) | -
HISt2rpp: L-histidine reversible transport via proton symport (periplasm) | H+ [periplasm] + L-Histidine [periplasm] ⇌ H+ [cytosol] + L-Histidine [cytosol] | several | - | WP_084249818.1 | -
HXANt2pp: Hypoxanthine transport in via proton symport (periplasm) | H+ [periplasm] + Hypoxanthine [periplasm] → H+ [cytosol] + Hypoxanthine [cytosol] | several | - | WP_066494694.1 | -
LCTSt3ipp: Lactose transport via proton aniport (periplasm) | Lactose [cytosol] + H+ [periplasm] → H+ [cytosol] + Lactose [periplasm] | several | - | WP_066501455.1 | -
LEUabcpp: L-leucine transport via ABC system (periplasm) | ATP [cytosol] + H2O [cytosol] + L-Leucine [periplasm] → ADP [cytosol] + H+ [cytosol] + L-Leucine [cytosol] + Phosphate [cytosol] | several | - | (WP_066496742.1 and WP_066496748.1 and WP_066496887.1 and WP_066498680.1 and WP_084249359.1) or (WP_066496881.1 and WP_066496883.1 and WP_066496885.1 and WP_066496887.1 and WP_066496889.1) | -
LEUt2rpp: L-leucine reversible transport via proton symport (periplasm) | H+ [periplasm] + L-Leucine [periplasm] ⇌ H+ [cytosol] + L-Leucine [cytosol] | several | - | - | -
L_LACt2rpp: L-lactate reversible transport via proton symport (periplasm) | H+ [periplasm] + L-Lactate [periplasm] ⇌ H+ [cytosol] + L-Lactate [cytosol] | several | - | WP_066500577.1 or WP_066501593.1 | -
MALDt2_2pp: D-Malate transport via proton symport (2 H) (periplasm) | 2 H+ [periplasm] + D-Malate [periplasm] → 2 H+ [cytosol] + D-Malate [cytosol] | several | - | WP_066500887.1 | -
MALt2_2pp: Malate transport via proton symport (2 H) (periplasm) | 2 H+ [periplasm] + L-Malate [periplasm] → 2 H+ [cytosol] + L-Malate [cytosol] | several | - | WP_066500887.1 | -
MNt2pp: Manganese (Mn+2) transport in via proton symport (periplasm) | H+ [periplasm] + Mn2+ [periplasm] → H+ [cytosol] + Mn2+ [cytosol] | several | - | WP_066498648.1 | -
OAAt2_2pp: Oxaloacetate transport via proton symport 2 H  periplasm | 2 H+ [periplasm] + Oxaloacetate [periplasm] → 2 H+ [cytosol] + Oxaloacetate [cytosol] | several | - | WP_066500887.1 | -
OROTt2_2pp: Orotate transport via proton symport (2 H) (periplasm) | 2 H+ [periplasm] + Orotate [periplasm] → 2 H+ [cytosol] + Orotate [cytosol] | several | - | WP_066500887.1 | -
PA141abcpp: Phosphatidate transport via ABC system (n-C14:1, periplasm) | ATP [cytosol] + H2O [cytosol] + 1,2-ditetradec-7-enoyl-sn-glycerol 3-phosphate [cytosol] → ADP [cytosol] + H+ [cytosol] + Phosphate [cytosol] + 1,2-ditetradec-7-enoyl-sn-glycerol 3-phosphate [periplasm] | several | - | WP_066496257.1 or WP_066501040.1 or WP_084249341.1 | -
PA160abcpp: Phosphatidate transport via ABC system (n-C16:0, periplasm) | ATP [cytosol] + H2O [cytosol] + 1,2-dihexadecanoyl-sn-glycerol 3-phosphate [cytosol] → ADP [cytosol] + H+ [cytosol] + Phosphate [cytosol] + 1,2-dihexadecanoyl-sn-glycerol 3-phosphate [periplasm] | several | - | WP_066496257.1 or WP_066501040.1 or WP_084249341.1 | -
PA180abcpp: Phosphatidate transport via ABC system (n-C18:0, periplasm) | ATP [cytosol] + H2O [cytosol] + 1,2-dioctadecanoyl-sn-glycerol 3-phosphate [cytosol] → ADP [cytosol] + H+ [cytosol] + Phosphate [cytosol] + 1,2-dioctadecanoyl-sn-glycerol 3-phosphate [periplasm] | several | - | WP_066496257.1 or WP_066501040.1 or WP_084249341.1 | -
PACt3: Phenylacetic acid transport via sodium symport MSF | Sodium [periplasm] + Phenylacetic acid [periplasm] ⇌ Sodium [cytosol] + Phenylacetic acid [cytosol] | several | - | WP_066497168.1 | -
PE120abcpp: Phosphatidylethanolamine transport via ABC system (n-C12:0, periplasm) | ATP [cytosol] + H2O [cytosol] + Phosphatidylethanolamine (didodecanoyl, n-C12:0) [cytosol] → ADP [cytosol] + H+ [cytosol] + Phosphate [cytosol] + Phosphatidylethanolamine (didodecanoyl, n-C12:0) [periplasm] | several | - | WP_066496257.1 or WP_066496462.1 or WP_066501040.1 or WP_084249341.1 | -
PE140abcpp: Phosphatidylethanolamine transport via ABC system (n-C14:0, periplasm) | ATP [cytosol] + H2O [cytosol] + Phosphatidylethanolamine (ditetradecanoyl, n-C14:0) [cytosol] → ADP [cytosol] + H+ [cytosol] + Phosphate [cytosol] + Phosphatidylethanolamine (ditetradecanoyl, n-C14:0) [periplasm] | several | - | WP_066496257.1 or WP_066501040.1 or WP_084249341.1 | -
PE141abcpp: Phosphatidylethanolamine transport via ABC system (n-C14:1, periplasm) | ATP [cytosol] + H2O [cytosol] + Phosphatidylethanolamine (ditetradec-7-enoyl, n-C14:1) [cytosol] → ADP [cytosol] + H+ [cytosol] + Phosphate [cytosol] + Phosphatidylethanolamine (ditetradec-7-enoyl, n-C14:1) [periplasm] | several | - | WP_066496257.1 or WP_066501040.1 or WP_084249341.1 | -
PE160abcpp: Phosphatidylethanolamine transport via ABC system (n-C16:0, periplasm) | ATP [cytosol] + H2O [cytosol] + Phosphatidylethanolamine (dihexadecanoyl, n-C16:0) [cytosol] → ADP [cytosol] + H+ [cytosol] + Phosphate [cytosol] + Phosphatidylethanolamine (dihexadecanoyl, n-C16:0) [periplasm] | several | - | WP_066496257.1 or WP_066496462.1 or WP_066501040.1 or WP_084249341.1 | -
PE161abcpp: Phosphatidylethanolamine transport via ABC system (n-C16:1, periplasm) | ATP [cytosol] + H2O [cytosol] + Phosphatidylethanolamine (dihexadec-9enoyl, n-C16:1) [cytosol] → ADP [cytosol] + H+ [cytosol] + Phosphate [cytosol] + Phosphatidylethanolamine (dihexadec-9enoyl, n-C16:1) [periplasm] | several | - | WP_066496257.1 or WP_066496462.1 or WP_066501040.1 or WP_084249341.1 | -
PE180abcpp: Phosphatidylethanolamine transport via ABC system (n-C18:0, periplasm) | ATP [cytosol] + H2O [cytosol] + Phosphatidylethanolamine (dioctadecanoyl, n-C18:0) [cytosol] → ADP [cytosol] + H+ [cytosol] + Phosphate [cytosol] + Phosphatidylethanolamine (dioctadecanoyl, n-C18:0) [periplasm] | several | - | WP_066496257.1 or WP_066496462.1 or WP_066501040.1 or WP_084249341.1 | -
PE181abcpp: Phosphatidylethanolamine transport via ABC system (n-C18:1, periplasm) | ATP [cytosol] + H2O [cytosol] + Phosphatidylethanolamine (dioctadec-11-enoyl, n-C18:1) [cytosol] → ADP [cytosol] + H+ [cytosol] + Phosphate [cytosol] + Phosphatidylethanolamine (dioctadec-11-enoyl, n-C18:1) [periplasm] | several | - | WP_066496257.1 or WP_066496462.1 or WP_066501040.1 or WP_084249341.1 | -
PG120abcpp: Phosphatidylglycerol transport via ABC system (n-C12:0, periplasm) | ATP [cytosol] + H2O [cytosol] + Phosphatidylglycerol (didodecanoyl, n-C12:0) [cytosol] → ADP [cytosol] + H+ [cytosol] + Phosphate [cytosol] + Phosphatidylglycerol (didodecanoyl, n-C12:0) [periplasm] | several | - | WP_066496257.1 or WP_066501040.1 or WP_084249341.1 | -
PG140abcpp: Phosphatidylglycerol transport via ABC system (n-C14:0, periplasm) | ATP [cytosol] + H2O [cytosol] + Phosphatidylglycerol (ditetradecanoyl, n-C14:0) [cytosol] → ADP [cytosol] + H+ [cytosol] + Phosphate [cytosol] + Phosphatidylglycerol (ditetradecanoyl, n-C14:0) [periplasm] | several | - | WP_066496257.1 or WP_066501040.1 or WP_084249341.1 | -
PG141abcpp: Phosphatidylglycerol transport via ABC system (n-C14:1, periplasm) | ATP [cytosol] + H2O [cytosol] + Phosphatidylglycerol (ditetradec-7-enoyl, n-C14:1) [cytosol] → ADP [cytosol] + H+ [cytosol] + Phosphate [cytosol] + Phosphatidylglycerol (ditetradec-7-enoyl, n-C14:1) [periplasm] | several | - | WP_066496257.1 or WP_066501040.1 or WP_084249341.1 | -
PG160abcpp: Phosphatidylglycerol transport via ABC system (n-C16:0, periplasm) | ATP [cytosol] + H2O [cytosol] + Phosphatidylglycerol (dihexadecanoyl, n-C16:0) [cytosol] → ADP [cytosol] + H+ [cytosol] + Phosphate [cytosol] + Phosphatidylglycerol (dihexadecanoyl, n-C16:0) [periplasm] | several | - | WP_066496257.1 or WP_066501040.1 or WP_084249341.1 | -
PG161abcpp: Phosphatidylglycerol transport via ABC system (n-C16:1, periplasm) | ATP [cytosol] + H2O [cytosol] + Phosphatidylglycerol (dihexadec-9-enoyl, n-C16:1) [cytosol] → ADP [cytosol] + H+ [cytosol] + Phosphate [cytosol] + Phosphatidylglycerol (dihexadec-9-enoyl, n-C16:1) [periplasm] | several | - | WP_066496257.1 or WP_066501040.1 or WP_084249341.1 | -
PG180abcpp: Phosphatidylglycerol transport via ABC system (n-C18:0, periplasm) | ATP [cytosol] + H2O [cytosol] + Phosphatidylglycerol (dioctadecanoyl, n-C18:0) [cytosol] → ADP [cytosol] + H+ [cytosol] + Phosphate [cytosol] + Phosphatidylglycerol (dioctadecanoyl, n-C18:0) [periplasm] | several | - | WP_066496257.1 or WP_066501040.1 or WP_084249341.1 | -
PG181abcpp: Phosphatidylglycerol transport via ABC system (n-C18:1, periplasm) | ATP [cytosol] + H2O [cytosol] + Phosphatidylglycerol (dioctadec-11-enoyl, n-C18:1) [cytosol] → ADP [cytosol] + H+ [cytosol] + Phosphate [cytosol] + Phosphatidylglycerol (dioctadec-11-enoyl, n-C18:1) [periplasm] | several | - | WP_066496257.1 or WP_066501040.1 or WP_084249341.1 | -
PGP141abcpp: Phosphatidylglycerophosphate transport via ABC system (n-C14:1, periplasm) | ATP [cytosol] + H2O [cytosol] + Phosphatidylglycerophosphate (ditetradec-7-enoyl, n-C14:1) [cytosol] → ADP [cytosol] + H+ [cytosol] + Phosphate [cytosol] + Phosphatidylglycerophosphate (ditetradec-7-enoyl, n-C14:1) [periplasm] | several | - | WP_066496257.1 or WP_066501040.1 or WP_084249341.1 | -
PGP160abcpp: Phosphatidylglycerophosphate transport via ABC system (n-C16:0, periplasm) | ATP [cytosol] + H2O [cytosol] + Phosphatidylglycerophosphate (dihexadecanoyl, n-C16:0) [cytosol] → ADP [cytosol] + H+ [cytosol] + Phosphate [cytosol] + Phosphatidylglycerophosphate (dihexadecanoyl, n-C16:0) [periplasm] | several | - | WP_066496257.1 or WP_066496462.1 or WP_066501040.1 or WP_084249341.1 | -
PHEMEabcpp: Protoheme transport via ABC system (periplasm) | ATP [cytosol] + H2O [cytosol] + Protoheme [cytosol] → ADP [cytosol] + H+ [cytosol] + Phosphate [cytosol] + Protoheme [periplasm] | several | 3.6.3.41 | - | -
PHEt2rpp: L-phenylalanine reversible transport via proton symport (periplasm) | H+ [periplasm] + L-Phenylalanine [periplasm] ⇌ H+ [cytosol] + L-Phenylalanine [cytosol] | several | - | WP_084249818.1 | -
PPAt2pp: H+/Propionate symporter (periplasm) | H+ [periplasm] + Propionate (n-C3:0) [periplasm] → H+ [cytosol] + Propionate (n-C3:0) [cytosol] | several | - | WP_066497168.1 | -
PPAt4pp: Na+/Propionate symporter (periplasm) | Sodium [periplasm] + Propionate (n-C3:0) [periplasm] → Sodium [cytosol] + Propionate (n-C3:0) [cytosol] | several | - | WP_066497168.1 | -
PROabcpp: L-proline transport via ABC system (periplasm) | ATP [cytosol] + H2O [cytosol] + L-Proline [periplasm] → ADP [cytosol] + H+ [cytosol] + Phosphate [cytosol] + L-Proline [cytosol] | several | - | WP_066496881.1 and WP_066496883.1 and WP_066496885.1 and WP_066496887.1 and WP_066496889.1 | -
PROt2rpp: L-proline reversible transport via proton symport (periplasm) | H+ [periplasm] + L-Proline [periplasm] ⇌ H+ [cytosol] + L-Proline [cytosol] | several | - | WP_066494650.1 or WP_084249231.1 | -
PROGLYabcpp: L-Prolinylglycine (Pro-Gly) transport via ABC system (periplasm) | ATP [cytosol] + H2O [cytosol] + L-Prolinylglycine [periplasm] → ADP [cytosol] + H+ [cytosol] + Phosphate [cytosol] + L-Prolinylglycine [cytosol] | several | - | WP_066498806.1 and WP_066501222.1 and WP_066502445.1 and WP_084249651.1 and WP_084249652.1 | -
PTRCabcpp: Putrescine transport via ABC system (periplasm) | ATP [cytosol] + H2O [cytosol] + Putrescine [periplasm] → ADP [cytosol] + H+ [cytosol] + Phosphate [cytosol] + Putrescine [cytosol] | several | 3.6.3.31 | WP_084249329.1 | -
PTRCt2pp: Putrescine transport in via proton symport | H+ [periplasm] + Putrescine [periplasm] → H+ [cytosol] + Putrescine [cytosol] | several | - | WP_066501019.1 | -
PYRt4pp: Pyruvate transport via sodium symport | Sodium [periplasm] + Pyruvate [periplasm] → Sodium [cytosol] + Pyruvate [cytosol] | several | - | WP_066497168.1 | -
RIBabcpp: D-ribose transport via ABC system (periplasm) | ATP [cytosol] + H2O [cytosol] + D-Ribose [periplasm] → ADP [cytosol] + H+ [cytosol] + Phosphate [cytosol] + D-Ribose [cytosol] | several | 3.6.3.17 | WP_066497020.1 | -
SALCHS4abcpp: Salmochelin S4 transport via ABC system periplasm | ATP [cytosol] + H2O [cytosol] + Salmochelin-S4 [cytosol] → ADP [cytosol] + H+ [cytosol] + Phosphate [cytosol] + Salmochelin-S4 [periplasm] | several | - | WP_066500157.1 | -
SKMt2pp: Shikimate transport in via proton symport (periplasm) | H+ [periplasm] + Shikimate [periplasm] → H+ [cytosol] + Shikimate [cytosol] | several | - | WP_066501470.1 or WP_066501685.1 | -
TYRt2rpp: L-tyrosine reversible transport via proton symport (periplasm) | H+ [periplasm] + L-Tyrosine [periplasm] ⇌ H+ [cytosol] + L-Tyrosine [cytosol] | several | - | WP_084249818.1 | -
UHBZ1t_pp: UHBZ1t LPAREN pp RPAREN | H+ [periplasm] + 4-Hydroxybenzoate [periplasm] ⇌ 4-Hydroxybenzoate [cytosol] + H+ [cytosol] | several | - | WP_066494778.1 | -
URAt2pp: Uracil transport in via proton symport (periplasm) | H+ [periplasm] + Uracil [periplasm] → H+ [cytosol] + Uracil [cytosol] | several | - | WP_066494492.1 | -
UREAtpp: Urea transport via facilitate diffusion (periplasm) | Urea [periplasm] ⇌ Urea [cytosol] | several | - | WP_066497106.1 | -
XYLabcpp: D-xylose transport via ABC system (periplasm) | ATP [cytosol] + H2O [cytosol] + D-Xylose [periplasm] → ADP [cytosol] + H+ [cytosol] + Phosphate [cytosol] + D-Xylose [cytosol] | several | - | WP_066496817.1 and WP_066496818.1 and WP_066496819.1 | -
XYLt2pp: D-xylose transport in via proton symport (periplasm) | H+ [periplasm] + D-Xylose [periplasm] → H+ [cytosol] + D-Xylose [cytosol] | several | - | WP_066500968.1 | -
ARGabcpp: L-arginine transport via ABC system (periplasm) | ATP [cytosol] + H2O [cytosol] + L-Arginine [periplasm] → ADP [cytosol] + L-Arginine [cytosol] + H+ [cytosol] + Phosphate [cytosol] | several | 3.6.3.21 | WP_066495549.1 and WP_066495989.1 | -
ARGt3pp: L-arginine transport out via proton antiport (cytoplasm to periplasm) | L-Arginine [cytosol] + H+ [periplasm] → H+ [cytosol] + L-Arginine [periplasm] | several | - | WP_084249687.1 | -
ASO4rt2rpp: Arsenate reversible transport via symport (periplasm) | H+ [periplasm] + Arsenate [periplasm] ⇌ Arsenate [cytosol] + H+ [cytosol] | several | - | WP_066494571.1 | -
ASO4t4pp: Arsenate transporter via sodium antiport (periplasm) | Arsenate [cytosol] + Sodium [periplasm] → Sodium [cytosol] + Arsenate [periplasm] | several | - | - | -
HKtpp: H+/K+ gastric/non-gastric P-ATPase and ABC ATPase (periplasm) | ATP [cytosol] + H2O [cytosol] + Potassium [periplasm] → ADP [cytosol] + Potassium [cytosol] + Phosphate [cytosol] + H+ [periplasm] | several | 3.6.3.12 | WP_066499191.1 and WP_084249536.1 and WP_084249537.1 | -
NH4t4pp: Ammonium transport out via K+ antiport (periplasm) | Potassium [cytosol] + Ammonium [periplasm] → Ammonium [cytosol] + Potassium [periplasm] | several | - | - | -
LYSabcpp: L-lysine transport via ABC system (periplasm) | ATP [cytosol] + H2O [cytosol] + L-Lysine [periplasm] → ADP [cytosol] + H+ [cytosol] + L-Lysine [cytosol] + Phosphate [cytosol] | several | 3.6.3.21 | WP_066495549.1 and WP_066495989.1 | -
LYSt3pp: L-lysine transport out via proton antiport (cytoplasm to periplasm) | L-Lysine [cytosol] + H+ [periplasm] → H+ [cytosol] + L-Lysine [periplasm] | several | - | WP_084249687.1 or WP_084249706.1 | -
MELIBt2pp: Melibiose transport in via symport (periplasm) | H+ [periplasm] + Melibiose [periplasm] → H+ [cytosol] + Melibiose [cytosol] | several | - | - | -
MELIBt3ipp: Melibiose transport in via antiport (periplasm) | Melibiose [cytosol] + H+ [periplasm] → H+ [cytosol] + Melibiose [periplasm] | several | - | WP_066501455.1 | -
SUCCt2_2pp: Succinate transport via proton symport (2 H) (periplasm) | 2 H+ [periplasm] + Succinate [periplasm] → 2 H+ [cytosol] + Succinate [cytosol] | several | - | WP_066500887.1 | -
SUCCt3pp: Succinate transport out via proton antiport (periplasm) | Succinate [cytosol] + H+ [periplasm] → H+ [cytosol] + Succinate [periplasm] | several | - | - | -